MapMan bin: RNA processing > pre-mRNA splicing > U2-type-intron-specific major spliceosome > U1 small nuclear ribonucleoprotein particle (snRNP) > accessory protein activities
Species: Oryza sativa ssp. indica
Database: MapMan bin assignment (PLAZA 5.0)
Identifier: 16.2.1.1.5
Parent bin: RNA processing > pre-mRNA splicing > U2-type-intron-specific major spliceosome > U1 small nuclear ribonucleoprotein particle (snRNP)
Child terms with annotated genes: RNA processing > pre-mRNA splicing > U2-type-intron-specific major spliceosome > U1 small nuclear ribonucleoprotein particle (snRNP) > accessory protein activities > pre-mRNA splicing factor (RBM25) (1); RNA processing > pre-mRNA splicing > U2-type-intron-specific major spliceosome > U1 small nuclear ribonucleoprotein particle (snRNP) > accessory protein activities > pre-mRNA-processing protein (LUC7) (3); RNA processing > pre-mRNA splicing > U2-type-intron-specific major spliceosome > U1 small nuclear ribonucleoprotein particle (snRNP) > accessory protein activities > pre-mRNA-processing protein (PRP39) (2); RNA processing > pre-mRNA splicing > U2-type-intron-specific major spliceosome > U1 small nuclear ribonucleoprotein particle (snRNP) > accessory protein activities > pre-mRNA-processing protein (PRP40A/B) (1); RNA processing > pre-mRNA splicing > U2-type-intron-specific major spliceosome > U1 small nuclear ribonucleoprotein particle (snRNP) > accessory protein activities > pre-mRNA-processing protein (PRP40C) (1)

RNA processing > pre-mRNA splicing > U2-type-intron-specific major spliceosome > U1 small nuclear ribonucleoprotein particle (snRNP) > accessory protein activities > pre-mRNA splicing factor (RBM25) (1):
OsR498G0816087000.01

RNA processing > pre-mRNA splicing > U2-type-intron-specific major spliceosome > U1 small nuclear ribonucleoprotein particle (snRNP) > accessory protein activities > pre-mRNA-processing protein (LUC7) (3):
OsR498G0204265700.01, OsR498G0307353600.01, OsR498G0714217600.01

RNA processing > pre-mRNA splicing > U2-type-intron-specific major spliceosome > U1 small nuclear ribonucleoprotein particle (snRNP) > accessory protein activities > pre-mRNA-processing protein (PRP39) (2):
- OsR498G0305440600.01
- OsR498G0815961400.01

RNA processing > pre-mRNA splicing > U2-type-intron-specific major spliceosome > U1 small nuclear ribonucleoprotein particle (snRNP) > accessory protein activities > pre-mRNA-processing protein (PRP40A/B) (1):
OsR498G0101168800.01

RNA processing > pre-mRNA splicing > U2-type-intron-specific major spliceosome > U1 small nuclear ribonucleoprotein particle (snRNP) > accessory protein activities > pre-mRNA-processing protein (PRP40C) (1):
- OsR498G1018938800.01
